# LOC101489265 targets

Organism: Cicer arietinum
Source: PlantRegMap
Method: promoter motif matches that lie in conserved elements or pass the FunTFBS conservation filter

Targets with a functional binding site (FunTFBS) (30):
LOC101488703, LOC101489477, LOC101489646, LOC101491270, LOC101494880, LOC101496117, LOC101496350, LOC101496372, LOC101497414, LOC101499579, LOC101500485, LOC101500914, LOC101501486, LOC101503327, LOC101505866, LOC101506401, LOC101507356, LOC101507670, LOC101507897, LOC101508463, LOC101510605, LOC101511256, LOC101511635, LOC101512755, LOC101513028,
LOC101513530, LOC101513565, LOC101515606, LOC105851786, LOC105852329

Targets with a motif in a conserved element (84):
LOC101507147 LOC101498292 LOC101502845 LOC101513604 LOC101509249 LOC101490526 TRNAE-CUC LOC101492783 LOC101501821 LOC105851129 LOC101509468 LOC101514750 LOC101503231 LOC105851052 LOC105851172 LOC101502051 LOC101498738 LOC101508575 LOC105851186 trnL-UAA LOC101513863 LOC101510949 LOC101509750 LOC101501658 LOC101515438
LOC105851079 CiarC_r003 LOC101510254 LOC101503158 CiarC_r004 LOC105851892 LOC101506626 LOC101509748 LOC101512943 LOC101506568 LOC101490171 LOC101510600 LOC101500014 LOC101499290 LOC101491706 LOC101511432 LOC101492127 LOC101513391 LOC101494428 LOC101493216 LOC101491735 LOC101492213 LOC101498749 LOC105851469 LOC101497640
LOC101495755 LOC101500816 LOC101510324 LOC101506467 LOC101488995 LOC101509300 LOC101505436 LOC101511445 LOC101490549 LOC101507431 LOC101510663 LOC101489791 LOC101515120 LOC101497512 LOC101508805 LOC101509142 LOC101495326 LOC101509532 LOC105851837 LOC105851913 LOC101505430 LOC101489219 LOC101511128 LOC101492024 LOC101499292
LOC101514344 LOC101501931 LOC101505628 LOC101509731 LOC101505052 LOC101501969 LOC101510128 LOC101504958 LOC101505271
